One subsystem of Path2Models BMID000000142228, a genome-scale metabolic model of Gordonia sp. KTR9: 1 reaction and 2 genes.
The model assigns no subsystems; reactions are grouped by the KEGG pathway of their KEGG reaction, so a group may be only a fragment of its pathway. Arrows are two-way because the pipeline did not curate directions.

1. Linoleoyl-CoA,hydrogen-donor:oxygen oxidoreductase, EC 1.14.19.-, 1.14.19.3
   2 H2O + gamma-linolenate + an oxidized electron acceptor ⇌ AH2 + linoleate + dioxygen  (intracellular)
   Genes: KTR9_3601 or KTR9_3973
   KEGG R07063

Genes: KTR9_3601, KTR9_3973

Subsystem: Linoleic acid metabolism